Organism: Spirodela polyrhiza
Source: MapMan bin assignment (PLAZA 5.0)

Genes assigned to this bin (4):
Spipo6G0054200, Spipo29G0007000, Spipo29G0007100, Spipo27G0002900

MapMan bin: Solute transport > channels > MIP family > small basic intrinsic protein (SIP)
Identifier: 24.3.1.4
Parent bin: Solute transport > channels > MIP family
